AMP biosynthesis via salvage pathway in Variovorax paradoxus

Class: Purine metabolism. Proteins placed by automatic annotation (unreviewed entries).

Sub-pathway: AMP from ADP
Step 1 of 1: adenylate kinase (EC 2.7.4.3). Genes: adk (VPARA_61620, A0A0H2LW63)
  AMP + ATP = 2 ADP [RHEA:12973]
